Organism: Rhodobacter sphaeroides 2.4.1
Source: GCF_000012905Cyc 28.1 (computationally predicted pathway/genome database)

Steps:
1. UDP-α-D-glucose + sulfite + H+ => UDP-α-D-sulfoquinovopyranose + H2O (EC 3.13.1.1)
   enzyme: UDP-sulfoquinovose synthase, encoded by sqdB (RSP_2569)
2. UDP-α-D-sulfoquinovopyranose + a 1,2-diacyl-sn-glycerol => a 1,2-diacyl-3-(6-sulfo-α-D-quinovosyl)-sn-glycerol + UDP + H+ (EC 2.4.1)
   enzyme: sulfoquinovosyldiacylglycerol synthase, encoded by sqdD (RSP_2568); evidence: computational, PMID 15189570

Genes (2): sqdB, sqdD

The pathway described above is: sulfoquinovosyl diacylglycerol biosynthesis

Identifier: PWYQT-4427
Synonyms: SQDG biosynthesis
Pathway class: Fatty Acid and Lipid Biosynthesis
Evidence: computational
